A KEGG organism pathway
Organism: Streptomyces flavofungini (Prokaryotes > Bacteria > Actinomycetota > Streptomyces)
Derived from the reference map by orthology, which does not show that the pathway is active here.

## Reaction sequence 1
1) 5-Phospho-alpha-D-ribose 1-diphosphate <=> 1-(5-Phospho-D-ribosyl)-ATP. 1-(5-Phospho-D-ribosyl)-ATP + Diphosphate <=> ATP + 5-Phospho-alpha-D-ribose 1-diphosphate (R01071, EC 2.4.2.17). Catalysed by ATP phosphoribosyltransferase: hisG (QUY26_33930).
2) 1-(5-Phospho-D-ribosyl)-ATP => Phosphoribosyl-AMP. 1-(5-Phospho-D-ribosyl)-ATP + H2O <=> Phosphoribosyl-AMP + Diphosphate (R04035, EC 3.6.1.31). Catalysed by phosphoribosyl-ATP pyrophosphohydrolase: QUY26_33925.
3) Phosphoribosyl-AMP => 5-(5-Phospho-D-ribosylaminoformimino)-1-(5-phosphoribosyl)-imidazole-4-carboxamide. Phosphoribosyl-AMP + H2O <=> 5-(5-Phospho-D-ribosylaminoformimino)-1-(5-phosphoribosyl)-imidazole-4-carboxamide (R04037, EC 3.5.4.19). Catalysed by phosphoribosyl-AMP cyclohydrolase: hisI (QUY26_29935).
4) 5-(5-Phospho-D-ribosylaminoformimino)-1-(5-phosphoribosyl)-imidazole-4-carboxamide <=> N-(5'-Phospho-D-1'-ribulosylformimino)-5-amino-1-(5''-phospho-D-ribosyl)-4-imidazolecarboxamide (R04640, EC 5.3.1.16). Catalysed by phosphoribosyl isomerase A: priA (QUY26_29900).
5) N-(5'-Phospho-D-1'-ribulosylformimino)-5-amino-1-(5''-phospho-D-ribosyl)-4-imidazolecarboxamide => D-erythro-1-(Imidazol-4-yl)glycerol 3-phosphate. N-(5'-Phospho-D-1'-ribulosylformimino)-5-amino-1-(5''-phospho-D-ribosyl)-4-imidazolecarboxamide + L-Glutamine <=> D-erythro-1-(Imidazol-4-yl)glycerol 3-phosphate + 1-(5'-Phosphoribosyl)-5-amino-4-imidazolecarboxamide + L-Glutamate (R04558, EC 4.3.2.10). Catalysed by imidazole glycerol-phosphate synthase subunit HisF: hisF (QUY26_29910); imidazole glycerol-phosphate synthase subunit HisH: hisH (QUY26_29895).
6) D-erythro-1-(Imidazol-4-yl)glycerol 3-phosphate => 3-(Imidazol-4-yl)-2-oxopropyl phosphate. D-erythro-1-(Imidazol-4-yl)glycerol 3-phosphate <=> 3-(Imidazol-4-yl)-2-oxopropyl phosphate + H2O (R03457, EC 4.2.1.19). Catalysed by imidazoleglycerol-phosphate dehydratase: hisB (QUY26_29885).
7) 3-(Imidazol-4-yl)-2-oxopropyl phosphate <=> L-Histidinol phosphate. L-Histidinol phosphate + 2-Oxoglutarate <=> 3-(Imidazol-4-yl)-2-oxopropyl phosphate + L-Glutamate (R03243, EC 2.6.1.9). Catalysed by histidinol-phosphate aminotransferase: QUY26_00785, hisC (QUY26_19890), QUY26_29880, cobC (QUY26_31065).
8) L-Histidinol phosphate => L-Histidinol. L-Histidinol phosphate + H2O <=> L-Histidinol + Orthophosphate (R03013, EC 3.1.3.15). Catalysed by histidinol-phosphatase: hisN (QUY26_12570).
9) L-Histidinol => L-Histidinal. L-Histidinol + NAD+ <=> L-Histidinal + NADH + H+ (R03012, EC 1.1.1.23). Catalysed by histidinol dehydrogenase: hisD (QUY26_29875).
10) L-Histidinal => L-Histidine. L-Histidinal + H2O + NAD+ <=> L-Histidine + NADH + H+ (R01163, EC 1.1.1.23). Catalysed by histidinol dehydrogenase: hisD.

## Reaction sequence 2 (genes listed for only part of it)
1) L-Glutamate + L-Cysteine => gamma-L-Glutamyl-L-cysteine. ATP + L-Glutamate + L-Cysteine <=> ADP + Orthophosphate + gamma-L-Glutamyl-L-cysteine (R00894, EC 6.3.2.2). Catalysed by glutamate---cysteine ligase: egtA (QUY26_04210).
2) New starting compound: L-Histidine => Hercynine. L-Histidine + 3 S-Adenosyl-L-methionine + H+ <=> Hercynine + 3 S-Adenosyl-L-homocysteine (R01169, EC 2.1.1.44). Catalysed by L-histidine Nalpha-methyltransferase: egtD (QUY26_04225).
3) gamma-L-Glutamyl-L-cysteine + Hercynine => gamma-L-Glutamyl-S-(hercyn-2-yl)-L-cysteine S-oxide. Hercynine + gamma-L-Glutamyl-L-cysteine + Oxygen <=> gamma-L-Glutamyl-S-(hercyn-2-yl)-L-cysteine S-oxide + H2O (R11013, EC 1.14.99.50). Catalysed by gamma-glutamyl hercynylcysteine S-oxide synthase: egtB (QUY26_04215).
4) gamma-L-Glutamyl-S-(hercyn-2-yl)-L-cysteine S-oxide => S-(Hercyn-2-yl)-L-cysteine S-oxide. gamma-L-Glutamyl-S-(hercyn-2-yl)-L-cysteine S-oxide + H2O <=> S-(Hercyn-2-yl)-L-cysteine S-oxide + L-Glutamate (R11021, EC 3.5.1.118). Catalysed by gamma-glutamyl hercynylcysteine S-oxide hydrolase: egtC (QUY26_04220).
5) S-(Hercyn-2-yl)-L-cysteine S-oxide => Ergothioneine. Reaction R11023. No gene is listed for this step.

## Reaction sequence 3 (genes listed for only part of it)
1) L-Histidine => Urocanate. L-Histidine <=> Urocanate + Ammonia (R01168, EC 4.3.1.3). Catalysed by histidine ammonia-lyase: QUY26_02185, hutH (QUY26_14045), QUY26_23750.
2) Urocanate => 4-Imidazolone-5-propanoate. 4-Imidazolone-5-propanoate <=> Urocanate + H2O (R02914, EC 4.2.1.49). Catalysed by urocanate hydratase: QUY26_23805.
3) 4-Imidazolone-5-propanoate => N-Formimino-L-glutamate. 4-Imidazolone-5-propanoate + H2O <=> N-Formimino-L-glutamate (R02288, EC 3.5.2.7). Catalysed by imidazolonepropionase: hutI (QUY26_23820).
4) N-Formimino-L-glutamate => N-Formyl-L-glutamate. Reaction R02286. No gene is listed for this step.
5) N-Formyl-L-glutamate => L-Glutamate. Reaction R00525. No gene is listed for this step.

## Further reactions
Imidazole-4-acetaldehyde => Imidazole-4-acetate. Imidazole-4-acetaldehyde + NAD+ + H2O <=> Imidazole-4-acetate + NADH + H+ (R04065, EC 1.2.1.3). Catalysed by aldehyde dehydrogenase (NAD+): QUY26_14160, QUY26_17055, QUY26_28370, QUY26_32145, QUY26_36430, QUY26_39420.
N-Methylhistamine => Methylimidazole acetaldehyde. N-Methylhistamine + H2O + Oxygen <=> Methylimidazole acetaldehyde + Ammonia + Hydrogen peroxide (R04674, EC 1.4.3.4). Catalysed by monoamine oxidase: QUY26_39235.

This pathway is Histidine metabolism - Streptomyces flavofungini.
KEGG pathway sfp00340
Class: Metabolism > Amino acid metabolism

## Modules complete in this genome
Histidine biosynthesis, PRPP => histidine (M00026)
